IMP biosynthesis via de novo pathway in Schaalia turicensis ACS-279-V-Col4

Class: Purine metabolism. Proteins placed by automatic annotation (unreviewed entries).

Sub-pathway: IMP from 5-formamido-1-(5-phospho-D-ribosyl)imidazole-4-carboxamide
Step 1 of 1: IMP cyclohydrolase (EC 3.5.4.10); phosphoribosylaminoimidazolecarboxamide formyltransferase (EC 2.1.2.3). Genes: purH (HMPREF9241_01331, K0YPR2)
  IMP + H2O = 5-formamido-1-(5-phospho-D-ribosyl)imidazole-4-carboxamide [RHEA:18445]
  (6R)-10-formyltetrahydrofolate + 5-amino-1-(5-phospho-beta-D-ribosyl)imidazole-4-carboxamide = 5-formamido-1-(5-phospho-D-ribosyl)imidazole-4-carboxamide + (6S)-5,6,7,8-tetrahydrofolate [RHEA:22192]

Sub-pathway: N(1)-(5-phospho-D-ribosyl)glycinamide from 5-phospho-alpha-D-ribose 1-diphosphate
Step 1 of 2: amidophosphoribosyltransferase (EC 2.4.2.14). Genes: purF (HMPREF9241_00505, K0YTK5)
  5-phospho-beta-D-ribosylamine + L-glutamate + diphosphate = 5-phospho-alpha-D-ribose 1-diphosphate + L-glutamine + H2O [RHEA:14905]
Step 2 of 2: phosphoribosylamine--glycine ligase (EC 6.3.4.13). Genes: purD (HMPREF9241_00093, K0YWI8)
  5-phospho-beta-D-ribosylamine + glycine + ATP = N(1)-(5-phospho-beta-D-ribosyl)glycinamide + ADP + phosphate + H(+) [RHEA:17453]

Sub-pathway: N(2)-formyl-N(1)-(5-phospho-D-ribosyl)glycinamide from N(1)-(5-phospho-D-ribosyl)glycinamide (formate route)
Step 1 of 1: phosphoribosylglycinamide formyltransferase 2 (EC 6.3.1.21). Genes: purT (HMPREF9241_00853, K0YS04)
  N(1)-(5-phospho-beta-D-ribosyl)glycinamide + formate + ATP = N(2)-formyl-N(1)-(5-phospho-beta-D-ribosyl)glycinamide + ADP + phosphate + H(+) [RHEA:24829]

Sub-pathway: 5-amino-1-(5-phospho-D-ribosyl)imidazole from N(2)-formyl-N(1)-(5-phospho-D-ribosyl)glycinamide
Step 1 of 2: phosphoribosylformylglycinamidine synthase (EC 6.3.5.3). Genes: purL (HMPREF9241_00089, K0YX99), purS (HMPREF9241_00091, K0ZK87)
  N(2)-formyl-N(1)-(5-phospho-beta-D-ribosyl)glycinamide + L-glutamine + ATP + H2O = 2-formamido-N(1)-(5-O-phospho-beta-D-ribosyl)acetamidine + L-glutamate + ADP + phosphate + H(+) [RHEA:17129]
Step 1 of 2: phosphoribosylformylglycinamidine synthase (EC 6.3.5.3); glutaminase (EC 3.5.1.2). Genes: purQ (HMPREF9241_00090, K0Z7P7)
  N(2)-formyl-N(1)-(5-phospho-beta-D-ribosyl)glycinamide + L-glutamine + ATP + H2O = 2-formamido-N(1)-(5-O-phospho-beta-D-ribosyl)acetamidine + L-glutamate + ADP + phosphate + H(+) [RHEA:17129]
  L-glutamine + H2O = L-glutamate + NH4(+) [RHEA:15889]
Step 2 of 2: phosphoribosylformylglycinamidine cyclo-ligase (EC 6.3.3.1). Genes: purM (HMPREF9241_00506, K0YSQ6)
  2-formamido-N(1)-(5-O-phospho-beta-D-ribosyl)acetamidine + ATP = 5-amino-1-(5-phospho-beta-D-ribosyl)imidazole + ADP + phosphate + H(+) [RHEA:23032]

Sub-pathway: 5-amino-1-(5-phospho-D-ribosyl)imidazole-4-carboxylate from 5-amino-1-(5-phospho-D-ribosyl)imidazole (N5-CAIR route)
Step 1 of 2: 5-(carboxyamino)imidazole ribonucleotide synthase (EC 6.3.4.18). Genes: purK (HMPREF9241_01173, K0Z0R8)
  5-amino-1-(5-phospho-beta-D-ribosyl)imidazole + hydrogencarbonate + ATP = 5-carboxyamino-1-(5-phospho-D-ribosyl)imidazole + ADP + phosphate + 2 H(+) [RHEA:19317]
Step 2 of 2: 5-(carboxyamino)imidazole ribonucleotide mutase (EC 5.4.99.18). Genes: purE (HMPREF9241_01172, K0YQC2)
  5-carboxyamino-1-(5-phospho-D-ribosyl)imidazole + H(+) = 5-amino-1-(5-phospho-D-ribosyl)imidazole-4-carboxylate [RHEA:13193]

Sub-pathway: 5-amino-1-(5-phospho-D-ribosyl)imidazole-4-carboxamide from 5-amino-1-(5-phospho-D-ribosyl)imidazole-4-carboxylate
Step 1 of 2: phosphoribosylaminoimidazolesuccinocarboxamide synthase (EC 6.3.2.6). Genes: purC (HMPREF9241_00092, K0YWY4)
  5-amino-1-(5-phospho-D-ribosyl)imidazole-4-carboxylate + L-aspartate + ATP = (2S)-2-[5-amino-1-(5-phospho-beta-D-ribosyl)imidazole-4-carboxamido]succinate + ADP + phosphate + 2 H(+) [RHEA:22628]

Sub-pathway: formate from 10-formyl-5,6,7,8-tetrahydrofolate
Step 1 of 1: formyltetrahydrofolate deformylase (EC 3.5.1.10). Genes: purU (HMPREF9241_01211, K0YPI4)
  (6R)-10-formyltetrahydrofolate + H2O = (6S)-5,6,7,8-tetrahydrofolate + formate + H(+) [RHEA:19833]
